A KEGG organism pathway
Organism: Aspergillus fumigatus (Eukaryotes > Fungi > Ascomycetes > Eurotiomycetes)
The steps and any description are KEGG's general ones. This genome's genes are matched to them by orthology.

Reactions
- Dolichyl phosphate D-mannose + [Protein]-L-serine <=> Dolichyl phosphate + G13027 (R07620, EC 2.4.1.109). Catalysed by dolichyl-phosphate-mannose-protein mannosyltransferase: AFUA_1G07690, AFUA_3G06450, AFUA_8G04500.
- GDP-D-mannose + G13027 <=> GDP + G10737 (R09300, EC 2.4.1.-). Catalysed by alpha 1,2-mannosyltransferase: AFUA_5G10760.
- GDP-D-mannose + G10737 <=> GDP + G10842 (R09301, EC 2.4.1.-). Catalysed by alpha 1,2-mannosyltransferase: AFUA_5G10760.
- GDP-D-mannose + G10842 <=> GDP + G10843 (R09302). Catalysed by alpha 1,3-mannosyltransferase: AFUA_6G14480.
- GDP-D-mannose + G10843 <=> GDP + G11055 (R09303, EC 2.4.1.-). Catalysed by alpha 1,3-mannosyltransferase: AFUA_6G14480.

This pathway is Other types of O-glycan biosynthesis - Aspergillus fumigatus.
KEGG pathway afm00514
Class: Metabolism > Glycan biosynthesis and metabolism

O-linked glycosylation is the attachment of monosaccharides to the hydroxyl groups of amino acids, mostly serine and threonine, and is found in eukaryotes, archaea and bacteria. O-glycans exhibit diverse types of modifications where the innermost monosaccharide is N-acetylgalactosamine (map00512), mannose in mammals (map00515), and others (this map) including N-acetylglucosamine, fucose, glucose, galactose, mannose in yeast and arabinose in plants.
